16bestgem Pythium ultimum: biosynthesis of Lewis epitopes (H. pylori)
Organism: Globisporangium ultimum
3 reactions and 3 genes.

reaction | equation | compartment | EC | gene rule | PMID
beta-N-acetylglucosaminylglycopeptide beta-1,4-galactosyltransferase | UDP-α-D-galactose + an N-acetyl-β-D-glucosaminyl-R -> a type 2 histo-blood group antigen precursor disaccharide + H+ + UDP | cytosol | - | (PYU1_T000049) or (PYU1_T000051) | -
RXN-18234 | GDP-β-L-fucose + a type 1 histo-blood group antigen precursor disaccharide -> an H type 1 histo-blood group antigen + GDP + H+ | cytosol | - | PYU1_T012217 | -
RXN-18264 | GDP-β-L-fucose + a Lewis a epitope -> a Lewis b epitope + GDP + H+ | cytosol | - | PYU1_T012217 | -

Genes: PYU1_T000049, PYU1_T000051, PYU1_T012217